A KEGG organism pathway
Organism: Sulfurimonas xiamenensis (Prokaryotes > Bacteria > Campylobacterota > Sulfurimonas)
Derived from the reference map by orthology, which does not show that the pathway is active here.
Only part of this genome's gene assignments is listed here.

Reaction sequence 1 (genes listed for only part of it)
1) D-Glucose 1-phosphate => UDP-glucose. UTP + D-Glucose 1-phosphate <=> Diphosphate + UDP-glucose (R00289, EC 2.7.7.9). Catalysed by UTP--glucose-1-phosphate uridylyltransferase: galU (FJR47_06865).
2) UDP-glucose => Amylose. Reaction R00292.
3) From the substrate of step 1: D-Glucose 1-phosphate => ADP-glucose. Reaction R00948.
4) ADP-glucose => Amylose. ADP-glucose + Amylose <=> ADP + Amylose (R02421, EC 2.4.1.21). Catalysed by starch synthase: FJR47_05320, FJR47_05330.
5) Amylose <=> Starch (R02110, EC 2.4.1.18). Catalysed by 1,4-alpha-glucan branching enzyme: glgB (FJR47_05315).

Reaction sequence 2
1) Starch => D-Glucose 1-phosphate. Starch + Orthophosphate <=> Amylose + D-Glucose 1-phosphate (R02111, EC 2.4.1.1). Catalysed by glycogen phosphorylase: glgP (FJR47_05355); 4-alpha-glucanotransferase: FJR47_05340.
2) D-Glucose 1-phosphate <=> D-Glucose 6-phosphate (R08639, EC 5.4.2.2). Catalysed by phosphomannomutase / phosphoglucomutase: FJR47_02845.

Further reactions
* D-Glucose 6-phosphate <=> D-Fructose 6-phosphate (R00771, EC 5.3.1.9). Catalysed by glucose-6-phosphate isomerase: FJR47_05360, FJR47_06860.
* Maltose => D-Glucose + Amylose. Amylose + n D-Glucose <=> n Maltose (R05196, EC 2.4.1.25). Catalysed by 4-alpha-glucanotransferase: FJR47_05340.

The pathway described above: Starch and sucrose metabolism - Sulfurimonas xiamenensis
KEGG pathway suln00500
Class: Metabolism > Carbohydrate metabolism
